Organism: Spirodela polyrhiza
Source: MapMan bin assignment (MapMan store resource 545)

Genes assigned to this bin (2):
- spipo24g0011100
- spipo2g0084500

MapMan bin: Cytoskeleton organisation > microtubular network > microtubule dynamics > microtubule (MT) plus-end-tracking > MT plus-end-tracking protein (SPR1)
Identifier: 20.1.5.1.3
Parent bin: Cytoskeleton organisation > microtubular network > microtubule dynamics > microtubule (MT) plus-end-tracking
